LPS lipid A biosynthesis in Desulfosporosinus acididurans

Class: Bacterial outer membrane biogenesis. Proteins placed by automatic annotation (unreviewed entries).

Member: UDP-N-acetylglucosamine diphosphorylase (EC 2.7.7.23); glucosamine-1-phosphate N-acetyltransferase (EC 2.3.1.157). Genes: glmU (DEAC_c11260, A0A0J1FV58)
  N-acetyl-alpha-D-glucosamine 1-phosphate + UTP + H(+) = UDP-N-acetyl-alpha-D-glucosamine + diphosphate [RHEA:13509]
  alpha-D-glucosamine 1-phosphate + acetyl-CoA = N-acetyl-alpha-D-glucosamine 1-phosphate + CoA + H(+) [RHEA:13725]
